Glycolysis in Chryseobacterium geocarposphaerae

Class: Carbohydrate degradation. Proteins placed by automatic annotation (unreviewed entries).

Sub-pathway: D-glyceraldehyde 3-phosphate and glycerone phosphate from D-glucose
Step 2 of 4: glucose-6-phosphate isomerase (EC 5.3.1.9). Genes: pgi (CLV73_3121, A0A2M9C2T2)
  alpha-D-glucose 6-phosphate = beta-D-fructose 6-phosphate [RHEA:11816]
Step 3 of 4: 6-phosphofructokinase (EC 2.7.1.11). Genes: pfkA (CLV73_2060, A0A2M9CB42)
  beta-D-fructose 6-phosphate + ATP = beta-D-fructose 1,6-bisphosphate + ADP + H(+) [RHEA:16109]
Step 4 of 4: fructose-bisphosphate aldolase (EC 4.1.2.13). Genes: CLV73_2832 (A0A2M9C240)
  beta-D-fructose 1,6-bisphosphate = D-glyceraldehyde 3-phosphate + dihydroxyacetone phosphate [RHEA:14729]

Sub-pathway: D-glyceraldehyde 3-phosphate from glycerone phosphate
Step 1 of 1: triose-phosphate isomerase (EC 5.3.1.1). Genes: tpiA (CLV73_0016, A0A2M9C5D2)
  D-glyceraldehyde 3-phosphate = dihydroxyacetone phosphate [RHEA:18585]

Sub-pathway: pyruvate from D-glyceraldehyde 3-phosphate
Step 2 of 5: phosphoglycerate kinase (EC 2.7.2.3). Genes: pgk (CLV73_2900, A0A2M9C267)
  (2R)-3-phosphoglycerate + ATP = (2R)-3-phospho-glyceroyl phosphate + ADP [RHEA:14801]
Step 3 of 5: phosphoglycerate mutase (2,3-diphosphoglycerate-dependent) (EC 5.4.2.11); phosphoglycerate mutase (2,3-diphosphoglycerate-independent) (EC 5.4.2.12). Genes: gpmI (CLV73_0766, A0A2M9C7J1)
  (2R)-2-phosphoglycerate = (2R)-3-phosphoglycerate [RHEA:15901]
Step 4 of 5: phosphopyruvate hydratase (EC 4.2.1.11). Genes: eno (CLV73_2498, A0A2M9C175)
  (2R)-2-phosphoglycerate = phosphoenolpyruvate + H2O [RHEA:10164]
Step 5 of 5: pyruvate kinase (EC 2.7.1.40). Genes: CLV73_2193 (A0A2M9CBD4)
  pyruvate + ATP = phosphoenolpyruvate + ADP + H(+) [RHEA:18157]
